Organism: Carpinus fangiana
Source: MapMan bin assignment (PLAZA 5.0)

Cysteine proteinase (3):
Cfa012780, Cfa017931, Cfa003429

Metacaspase-like regulator (4):
Cfa005640, Cfa011033, Cfa013611, Cfa022059

Metacaspase-like regulator (2):
Cfa017766, Cfa019903

MapMan bin: Multi-process regulation > Programmed Cell Death (PCD) system > vacuole-mediated cell death
Identifier: 27.2.4
Parent bin: Multi-process regulation > Programmed Cell Death (PCD) system
Child terms with annotated genes: Multi-process regulation > Programmed Cell Death (PCD) system > vacuole-mediated cell death > cysteine proteinase (VPE) (3); Multi-process regulation > Programmed Cell Death (PCD) system > vacuole-mediated cell death > metacaspase-like regulator (MCP1) (4); Multi-process regulation > Programmed Cell Death (PCD) system > vacuole-mediated cell death > metacaspase-like regulator (MCP2) (2)
